Organism: Schrenkiella parvula
Source: MapMan bin assignment (PLAZA 5.0)

Genes assigned to this bin (2):
- Sp6g06020
- Sp7g21330

MapMan bin: Protein translocation > chloroplast > inner envelope TIC translocation system > redox regulon complex > component Tic32
Identifier: 23.1.3.5.1
Parent bin: Protein translocation > chloroplast > inner envelope TIC translocation system > redox regulon complex
